Pyruvate metabolism - Vibrio tarriae
KEGG pathway vti00620
Organism: Vibrio tarriae (Prokaryotes > Bacteria > other Gammaproteobacteria > Vibrio)
The steps and any description are KEGG's general ones. This genome's genes are matched to them by orthology.
Only part of this genome's gene assignments is listed here.
Class: Metabolism > Carbohydrate metabolism

Pyruvate oxidation, pyruvate => acetyl-CoA (module M00307, complete in this genome):
1) Pyruvate + Thiamin diphosphate => 2-(alpha-Hydroxyethyl)thiamine diphosphate. Pyruvate + Thiamin diphosphate <=> 2-(alpha-Hydroxyethyl)thiamine diphosphate + CO2 (R00014, EC 1.2.4.1). Catalysed by pyruvate dehydrogenase E1 component: aceE (CEQ48_06965).
2) 2-(alpha-Hydroxyethyl)thiamine diphosphate + Enzyme N6-(lipoyl)lysine <=> [Dihydrolipoyllysine-residue acetyltransferase] S-acetyldihydrolipoyllysine + Thiamin diphosphate (R03270, EC 1.2.4.1). Catalysed by pyruvate dehydrogenase E1 component: aceE.
3) [Dihydrolipoyllysine-residue acetyltransferase] S-acetyldihydrolipoyllysine <=> Acetyl-CoA + Enzyme N6-(dihydrolipoyl)lysine. Acetyl-CoA + Enzyme N6-(dihydrolipoyl)lysine <=> CoA + [Dihydrolipoyllysine-residue acetyltransferase] S-acetyldihydrolipoyllysine (R02569, EC 2.3.1.12). Catalysed by pyruvate dehydrogenase E2 component (dihydrolipoyllysine-residue acetyltransferase): aceF (CEQ48_06970).
  Alternative to steps 1-3: Pyruvate => Acetyl-CoA. Pyruvate + CoA + NAD+ <=> Acetyl-CoA + CO2 + NADH + H+ (R00209, EC 1.2.1.104). Catalysed by pyruvate dehydrogenase E1 component: aceE; dihydrolipoyl dehydrogenase: CEQ48_05825, lpdA (CEQ48_06975); pyruvate dehydrogenase E2 component (dihydrolipoyllysine-residue acetyltransferase): aceF.
4) Enzyme N6-(dihydrolipoyl)lysine <=> Enzyme N6-(lipoyl)lysine. Enzyme N6-(dihydrolipoyl)lysine + NAD+ <=> Enzyme N6-(lipoyl)lysine + NADH + H+ (R07618, EC 1.8.1.4). Catalysed by dihydrolipoyl dehydrogenase: CEQ48_05825, lpdA.

Phosphate acetyltransferase-acetate kinase pathway, acetyl-CoA => acetate (module M00579, complete in this genome):
1) Acetyl-CoA <=> Acetyl phosphate. Acetyl-CoA + Orthophosphate <=> CoA + Acetyl phosphate (R00230, EC 2.3.1.8). Catalysed by phosphate acetyltransferase: CEQ48_13270.
2) Acetyl phosphate <=> Acetate. ATP + Acetate <=> ADP + Acetyl phosphate (R00315, EC 2.7.2.1). Catalysed by acetate kinase: CEQ48_04190, CEQ48_13265.

CAM (Crassulacean acid metabolism), dark (module M00168, complete in this genome):
1) Phosphoenolpyruvate + CO2 => Oxaloacetate. Orthophosphate + Oxaloacetate <=> H2O + Phosphoenolpyruvate + CO2 (R00345, EC 4.1.1.31). Catalysed by phosphoenolpyruvate carboxylase: CEQ48_05785.
2) Oxaloacetate <=> (S)-Malate. (S)-Malate + NAD+ <=> Oxaloacetate + NADH + H+ (R00342, EC 1.1.1.37). Catalysed by malate dehydrogenase: CEQ48_16705.

Further reactions:
  (S)-Malate <=> Pyruvate + CO2. (S)-Malate + NADP+ <=> Pyruvate + CO2 + NADPH + H+ (R00216, EC 1.1.1.40). Catalysed by malate dehydrogenase (oxaloacetate-decarboxylating)(NADP+): CEQ48_05635.
  Phosphoenolpyruvate => Pyruvate. ATP + Pyruvate <=> ADP + Phosphoenolpyruvate (R00200, EC 2.7.1.40). Catalysed by pyruvate kinase: pyk (CEQ48_04855), pyk (CEQ48_08930), CEQ48_16390.
  Acetyl phosphate => Acetate. Acetyl phosphate + H2O <=> Acetate + Orthophosphate (R00317, EC 3.6.1.7). Catalysed by acylphosphatase: CEQ48_11970.
  Acetyl-CoA + Formate <=> Pyruvate. Acetyl-CoA + Formate <=> CoA + Pyruvate (R00212, EC 2.3.1.54). Catalysed by formate C-acetyltransferase: pflB (CEQ48_09695).
  Acetate <=> Acetyl adenylate. ATP + Acetate <=> Diphosphate + Acetyl adenylate (R00316, EC 6.2.1.1). Catalysed by acetyl-CoA synthetase: acs (CEQ48_17575).
  Acetyl adenylate <=> Acetyl-CoA. Acetyl adenylate + CoA <=> AMP + Acetyl-CoA (R00236, EC 6.2.1.1). Catalysed by acetyl-CoA synthetase: acs.
  Acetyl-CoA => Acetoacetyl-CoA. 2 Acetyl-CoA <=> CoA + Acetoacetyl-CoA (R00238, EC 2.3.1.9). Catalysed by acetyl-CoA C-acetyltransferase: CEQ48_04960.
  Acetyl-CoA => (S)-Malate. (S)-Malate + CoA <=> Acetyl-CoA + H2O + Glyoxylate (R00472, EC 2.3.3.9). Catalysed by malate synthase: CEQ48_15190.
  (S)-Malate <=> Pyruvate. (S)-Malate + NAD+ <=> Pyruvate + CO2 + NADH + H+ (R00214, EC 1.1.1.38). Catalysed by malate dehydrogenase (oxaloacetate-decarboxylating): CEQ48_12830.
  Acetyl-CoA => Malonyl-CoA. ATP + Acetyl-CoA + HCO3- <=> ADP + Orthophosphate + Malonyl-CoA (R00742, EC 6.4.1.2). Catalysed by acetyl-CoA carboxylase, biotin carboxylase subunit: accC (CEQ48_17590); acetyl-CoA carboxylase carboxyl transferase subunit alpha: accA (CEQ48_07745); acetyl-CoA carboxylase carboxyl transferase subunit beta: CEQ48_13910; acetyl-CoA carboxylase biotin carboxyl carrier protein: accB (CEQ48_17585).
  Acetyl-CoA => alpha-Isopropylmalate. alpha-Isopropylmalate + CoA <=> Acetyl-CoA + 3-Methyl-2-oxobutanoic acid + H2O (R01213, EC 2.3.3.13). Catalysed by 2-isopropylmalate synthase: CEQ48_06590.
  (R)-Lactate <=> Pyruvate. (R)-Lactate + NAD+ <=> Pyruvate + NADH + H+ (R00704, EC 1.1.1.28). Catalysed by D-lactate dehydrogenase: CEQ48_01795.
  Oxaloacetate <=> Phosphoenolpyruvate. ATP + Oxaloacetate <=> ADP + Phosphoenolpyruvate + CO2 (R00341, EC 4.1.1.49). Catalysed by phosphoenolpyruvate carboxykinase (ATP): pckA (CEQ48_19640).
  Phosphoenolpyruvate => Pyruvate. Nucleoside triphosphate + Pyruvate <=> NDP + Phosphoenolpyruvate (R02320, EC 2.7.1.40). Catalysed by pyruvate kinase: pyk, CEQ48_16390.
  Oxaloacetate => Pyruvate. Oxaloacetate + 2 Sodium cation <=> Pyruvate + CO2 + 2 Sodium cation (R12212, EC 7.2.4.2). Catalysed by oxaloacetate decarboxylase (Na+ extruding) subunit alpha: oadA (CEQ48_14785), oadA (CEQ48_16080); carboxybiotin decarboxylase: CEQ48_14790, CEQ48_16075.
  (S)-Malate <=> Fumarate. (S)-Malate <=> Fumarate + H2O (R01082, EC 4.2.1.2). Catalysed by fumarate hydratase, class I: CEQ48_12205; fumarate hydratase, class II: aspA (CEQ48_11175).
  Fumarate => Succinate. Quinone + Succinate <=> Hydroquinone + Fumarate (R02164, EC 1.3.5.1). Catalysed by succinate dehydrogenase flavoprotein subunit: frdA (CEQ48_05750); succinate dehydrogenase iron-sulfur subunit: CEQ48_05745; succinate dehydrogenase subunit C: CEQ48_05740; succinate dehydrogenase subunit D: CEQ48_05735.
  (S)-Lactate => Pyruvate. (S)-Lactate + 2 Ferricytochrome c <=> Pyruvate + 2 Ferrocytochrome c + 2 H+ (R00196, EC 1.1.2.3). Catalysed by L-lactate dehydrogenase (cytochrome): lldD (CEQ48_03330).
  Acetaldehyde <=> Acetyl-CoA. Acetaldehyde + CoA + NAD+ <=> Acetyl-CoA + NADH + H+ (R00228, EC 1.2.1.10). Catalysed by acetaldehyde dehydrogenase / alcohol dehydrogenase: CEQ48_08795.
  Acetaldehyde <=> Acetate. Acetaldehyde + NADP+ + H2O <=> Acetate + NADPH + H+ (R00711, EC 1.2.1.-). Catalysed by aldehyde dehydrogenase: CEQ48_09875.
  Ethanol <=> Acetaldehyde. Ethanol + NAD+ <=> Acetaldehyde + NADH + H+ (R00754, EC 1.1.1.1). Catalysed by S-(hydroxymethyl)glutathione dehydrogenase / alcohol dehydrogenase: CEQ48_14575; acetaldehyde dehydrogenase / alcohol dehydrogenase: CEQ48_08795.
  (R)-S-Lactoylglutathione => (R)-Lactate. (R)-S-Lactoylglutathione + H2O <=> Glutathione + (R)-Lactate (R01736, EC 3.1.2.6). Catalysed by hydroxyacylglutathione hydrolase: gloB (CEQ48_07775), CEQ48_12380.
  (R)-S-Lactoylglutathione <=> Methylglyoxal. (R)-S-Lactoylglutathione <=> Glutathione + Methylglyoxal (R02530, EC 4.4.1.5). Catalysed by lactoylglutathione lyase: CEQ48_08950, gloA (CEQ48_13865).

Modules complete in this genome:
  Phosphate acetyltransferase-acetate kinase pathway, acetyl-CoA => acetate (M00579)
  CAM (Crassulacean acid metabolism), dark (M00168)
  Pyruvate oxidation, pyruvate => acetyl-CoA (M00307)
